Protein homeostasis > ubiquitin-proteasome system > N-degron pathways > Arg/N-degron pathway > Arg/N-recognin activities > type-I-residues E3 ubiquitin ligase (PRT6)
Trochodendron aralioides, MapMan bin assignment (PLAZA 5.0)

Identifier: 19.2.1.2.2.1
Parent bin: Protein homeostasis > ubiquitin-proteasome system > N-degron pathways > Arg/N-degron pathway > Arg/N-recognin activities

Genes assigned to this bin (2):
- TAR369G0630
- TAR623G0018
